# Ncam1
Organism: Rattus norvegicus (translated from human by orthology)
Evidence: text mining, prediction, high-throughput screens or automatic expansion of pathway diagrams; not curated as such by hand
Identifier: A0A8I5ZLW8

Text-mined or predicted regulation:
A6JJR8 acts on Ncam1 [NetworKIN; PMID 17570479]
Cdk1 (Cyclin-dependent kinase 1) acts on Ncam1 [NetworKIN; PMID 17570479]
Cdk2 acts on Ncam1 [NetworKIN; PMID 17570479]
Gsk3b acts on Ncam1 [NetworKIN; PMID 17570479]
Sp1 (Transcription factor Sp1) regulates transcription of Ncam1 [PAZAR, DoRothEA confidence D; PMID 1679021, 2325642, 7910552]
A0A8I6GM16 induces transcription of Ncam1 [ExTRI, GEREDB; PMID 10356360, 8393570]
Barx2 induces transcription of Ncam1 [ExTRI, GEREDB; PMID 10781615, 15034005]
Pax6 (Paired box protein Pax-6) induces transcription of Ncam1 [ExTRI; PMID 12534968, 20556827]
A6HID9 induces transcription of Ncam1 [ExTRI, RegNetwork, TRED, DoRothEA confidence D; PMID 1347944]
A6IHU9 represses transcription of Ncam1 [ARACNe-GTEx, GEREDB, PAZAR, DoRothEA confidence D; PMID 10648237]
A6IUK8 induces transcription of Ncam1 [GEREDB, ReMap, DoRothEA confidence D; PMID 10809758]
A6J6Y6 induces transcription of Ncam1 [GEREDB; PMID 12489161]
A6JRF5 induces transcription of Ncam1 [GEREDB; PMID 16061812]
Arid1b induces transcription of Ncam1 [ExTRI; PMID 11301190]
Cebpb (CCAAT/enhancer-binding protein beta) induces transcription of Ncam1 [ExTRI; PMID 12534968]
Cux2 induces transcription of Ncam1 [ExTRI; PMID 8798433]
Hoxc8 induces transcription of Ncam1 [GEREDB; PMID 8754282]
Hr induces transcription of Ncam1 [ExTRI; PMID 10356360]
Nfkbiz induces transcription of Ncam1 [ExTRI; PMID 21224476]
Nsd2 induces transcription of Ncam1 [ExTRI; PMID 19235015]
Otx2 induces transcription of Ncam1 [ExTRI; PMID 10216227]
Pax5 induces transcription of Ncam1 [ExTRI; PMID 19235015]
Transcription factors without a cited paper, each regulates transcription of Ncam1: A0A8I5ZMQ8, A6K0P9, Egr1, Esr1, Fos, Foxa1, Gata3, Hnf4a, Prdm14, Tfap2c [PAZAR, DoRothEA confidence D]; A0A8I6ADX8, Arnt, Ascl1, Eomes, Mafb, Myod1, Pdx1, Sox11 [ReMap, DoRothEA confidence D]; A6HIE2, Hoxa5 [RegNetwork, TRED, DoRothEA confidence D]; A6ILF7, Bcl11a, Ep300, Max [ENCODE-distal]